Selenocysteinyl-tRNA(Sec) biosynthesis in Treponema denticola ATCC 35405

Class: Aminoacyl-tRNA biosynthesis. Proteins placed by automatic annotation (unreviewed entries).

Sub-pathway: selenocysteinyl-tRNA(Sec) from L-seryl-tRNA(Sec) (bacterial route)
Step 1 of 1: L-seryl-tRNA(Sec) selenium transferase (EC 2.9.1.1). Genes: selA (TDE_2477, Q73JT2)
  L-seryl-tRNA(Sec) + selenophosphate + H(+) = L-selenocysteinyl-tRNA(Sec) + phosphate [RHEA:22728]
